Organism: Sphingobacterium spiritivorum ATCC 33861. Proteins placed by automatic annotation (unreviewed entries).

Sub-pathway: L-homocysteine from O-succinyl-L-homoserine
Step 1 of 1. Genes: mdeA (HMPREF0766_11659, D7VKZ0)
  O-succinyl-L-homoserine + hydrogen sulfide = L-homocysteine + succinate [RHEA:27826]

Sub-pathway: L-homoserine from L-aspartate
Step 1 of 3: aspartate kinase (EC 2.7.2.4). Genes: lysC (HMPREF0766_13520, D7VRB6), lysC2 (HMPREF0766_13592, D7VRI8)
  L-aspartate + ATP = 4-phospho-L-aspartate + ADP [RHEA:23776]
Step 1 of 3: aspartate kinase (EC 2.7.2.4); homoserine dehydrogenase (EC 1.1.1.3). Genes: thrA (HMPREF0766_12530, D7VNG0)
  L-aspartate + ATP = 4-phospho-L-aspartate + ADP [RHEA:23776]
  L-homoserine + NAD(+) = L-aspartate 4-semialdehyde + NADH + H(+) [RHEA:15757]
  L-homoserine + NADP(+) = L-aspartate 4-semialdehyde + NADPH + H(+) [RHEA:15761]
Step 2 of 3: aspartate-semialdehyde dehydrogenase (EC 1.2.1.11). Genes: asd (HMPREF0766_11852, D7VLI2)
  L-aspartate 4-semialdehyde + phosphate + NADP(+) = 4-phospho-L-aspartate + NADPH + H(+) [RHEA:24284]
Step 3 of 3: homoserine dehydrogenase (EC 1.1.1.3). Genes: hom (HMPREF0766_11412, D7VK93)
  L-homoserine + NADP(+) = L-aspartate 4-semialdehyde + NADPH + H(+) [RHEA:15761]

Sub-pathway: L-methionine from L-homocysteine (MetE route)
Step 1 of 1: 5-methyltetrahydropteroyltriglutamate--homocysteine S-methyltransferase (EC 2.1.1.14). Genes: metE (HMPREF0766_10483, D7VHL4)
  5-methyltetrahydropteroyltri-L-glutamate + L-homocysteine = tetrahydropteroyltri-L-glutamate + L-methionine [RHEA:21196]

Sub-pathway: O-acetyl-L-homoserine from L-homoserine
Step 1 of 1: homoserine O-acetyltransferase (EC 2.3.1.31). Genes: metX (HMPREF0766_11411, D7VK92), metA (HMPREF0766_13400, D7VQZ6)
  L-homoserine + acetyl-CoA = O-acetyl-L-homoserine + CoA [RHEA:13701]

Pathway: L-methionine biosynthesis via de novo pathway (amino-acid biosynthesis) in Sphingobacterium spiritivorum ATCC 33861.
